Protein homeostasis > proteolysis > cysteine-type peptidase activities > C2-class calcium-activated protease (Phytocalpain)
Durio zibethinus, MapMan bin assignment (PLAZA 5.0)

Identifier: 19.4.1.2
Parent bin: Protein homeostasis > proteolysis > cysteine-type peptidase activities

Genes assigned to this bin (1):
- Duzib168G0200
